CTP biosynthesis via salvage pathway in Punica granatum

Class: Pyrimidine metabolism. Proteins placed by automatic annotation (unreviewed entries).

Sub-pathway: CTP from cytidine
Step 1 of 3: uridine/cytidine kinase (EC 2.7.1.48). Genes: LOC116213412 (A0A6P8EAD7), LOC116215358 (A0A6P8EJN1)
  uridine + ATP = UMP + ADP + H(+) [RHEA:16825]
  cytidine + ATP = CMP + ADP + H(+) [RHEA:24674]
Step 1 of 3: uridine/cytidine kinase (EC 2.7.1.48). Genes: LOC116195732 (A0A6P8CK60), LOC116213412 (A0A6P8ECC1)
  cytidine + ATP = CMP + ADP + H(+) [RHEA:24674]
  uridine + ATP = UMP + ADP + H(+) [RHEA:16825]
